Spermidine biosynthesis in Candidatus Chryseobacterium massiliense

Class: Amine and polyamine biosynthesis. Proteins placed by automatic annotation (unreviewed entries).

Sub-pathway: spermidine from putrescine
Step 1 of 1: spermidine synthase (EC 2.5.1.16). Genes: speE (DRF68_00420, A0A3D9BHU4)
  S-adenosyl 3-(methylsulfanyl)propylamine + putrescine = S-methyl-5'-thioadenosine + spermidine + H(+) [RHEA:12721]
